Organism: Ananas comosus
Source: MapMan bin assignment (PLAZA 5.0)

Genes assigned to this bin (1):
- Aco023353

MapMan bin: Lipid metabolism > lipid trafficking > peroxisomal fatty acid transporter (PXA1)
Identifier: 5.8.4
Parent bin: Lipid metabolism > lipid trafficking
